Pathway: Cationic antimicrobial peptide (CAMP) resistance - Rhodoferax antarcticus
KEGG pathway rac01503
Organism: Rhodoferax antarcticus (Prokaryotes > Bacteria > Betaproteobacteria > Rhodoferax)
Derived from the reference map by orthology, which does not show that the pathway is active here.
Only part of this genome's gene assignments is listed here.
Class: Human Diseases > Drug resistance: antimicrobial

Cationic antimicrobial peptides (CAMPs) play an important role in host defense against microbial infection and are key components of the innate immune response. These are found among all classes of life ranging from prokaryotes to humans. In addition to the natural peptides, thousands of synthetic variants have been produced. CAMPs weaken the integrity of the bacterial inner and outer membranes and subsequently kill bacterial cells. On the other hand, bacteria have developed a number of mechanisms against CAMPs. These resistance mechanisms include decreased affinity to CAMPs by substitution of anionic cell surface constituents with cationic molecules; biosynthesis and crosslinking of cell envelope components; external trapping mechanisms that bind or neutralize the CAMPs by direct secretion of proteins, or the release of CAMPs binding molecules from the host cell surface; membrane efflux pumps; and production of peptidases.

Genes:
* RA876_06525: N-acetylmuramoyl-L-alanine amidase [K01448; EC 3.5.1.28]
* RA876_05850: efflux transporter periplasmic adaptor subunit [K03585]
* RA876_13000: phosphoethanolamine transferase [K03760; EC 2.7.8.43]
